# Efcab9
Organism: Rattus norvegicus (translated from human by orthology)
Evidence: text mining, prediction, high-throughput screens or automatic expansion of pathway diagrams; not curated as such by hand
Identifier: D3ZFC8

Text-mined or predicted regulation:
Transcription factors without a cited paper, each regulates transcription of Efcab9: Fos [PAZAR, DoRothEA confidence D]